FAD biosynthesis in Kalanchoe fedtschenkoi

Class: Cofactor biosynthesis. Proteins placed by automatic annotation (unreviewed entries).

Other members. Genes: Kaladp0018s0038.v1.1 (A0A7N0T0Z7)
